Siroheme biosynthesis in Weizmannia acidilactici

Class: Porphyrin-containing compound metabolism. Proteins placed by automatic annotation (unreviewed entries).

Sub-pathway: sirohydrochlorin from precorrin-2
Step 1 of 1: precorrin-2 dehydrogenase (EC 1.3.1.76). Genes: BpJC7_14440 (A0A5J4JEM7)
  precorrin-2 + NAD(+) = sirohydrochlorin + NADH + 2 H(+) [RHEA:15613]
